Organism: Gallus gallus

Inferred computationally, by protein orthology, from the curated human pathway; names of forms and residue numbers follow that pathway's proteins.

Steps (the source gives no order):

1. TDG excises 5-carboxylcytosine
Reaction: DNA containing 5-caC + 5-MCDG => TDG:AP-dsDNA + 5-caC
Takes place in: nucleoplasm
Catalysed by: 5-MCDG, DNA N-glycosylase activity (EC 3.2.2)
Where:
  TDG:AP-dsDNA = complex of 5-MCDG, Ghost homologue of AP-dsDNA
  5-caC = 5-carboxycytosine
Evidence (PubMed): 18587051, 21862836, 21817016, 22962365, 22327402

2. TDG excises 5-formylcytosine
Reaction: DNA containing 5-fC + 5-MCDG => TDG:AP-dsDNA + 5-fC
Takes place in: nucleoplasm
Catalysed by: 5-MCDG, DNA N-glycosylase activity (EC 3.2.2)
Where:
  5-fC = 5-formylcytosine
Evidence (PubMed): 18587051, 21862836, 21817016, 22327402

Participating genes (1): 5-MCDG

These steps make up the pathway: Oxidative demethylation of DNA
Reactome R-GGA-5221030; GO: chromosomal 5-methylcytosine DNA demethylation, oxidation pathway (GO:0141167)

Part of: Epigenetic regulation of gene expression

Evidence (PubMed): 27036965, 24045206, 22156206, 22956496, 21321204, 21460836, 23727577, 22974304, 24050399, 21451524, 24153300, 23770080, 21817016, 20639862, 21778364, 19372391, 21295276, 21496894